MapMan bin: Protein translocation > nucleus > nucleocytoplasmic transport > cargo receptor activities > transport karyopherin (XPO5)
Species: Lactuca sativa
Database: MapMan bin assignment (PLAZA 5.0)
Identifier: 23.5.1.2.13
Parent bin: Protein translocation > nucleus > nucleocytoplasmic transport > cargo receptor activities

Genes assigned to this bin (1):
- Lsat_1_v5_gn_2_64920
